poly-hydroxy fatty acids biosynthesis

Organism: Triticum urartu
Source: WheataCyc enzyme list, placed on PMN pathways by enzyme name (computationally predicted pathway/genome database)

Identifier: PWY-6710
Synonyms: free fatty acid epoxidation via a P450
Pathway class: Hydroxylated Fatty Acid Biosynthesis
Linked pathways: 9,10-epoxystearate -> cutin biosynthesis
Evidence in the reference record: experimental
References: PMID 19120447

Summary (from the reference record of this pathway):
An Arabidopsis cytochrome P450, CYP77A4, was shown to catalyze expoxidation of free fatty acids, the first one of its kind characterized in plants [PMID 19120447]. The epoxides can be further metabolized by epoxide hydrolases and fatty acid hydroxylases to diols and poly-hydroxy fatty acids. Some of the derived metabolites are cutin monomers, i.e. 18-hydroxy-9,10-epoxystearate (see cutin biosynthesis), some others have antifungal properties possibly involved in plant defense, i.e. 12,13,17-trihydroxyoctadeca-9-enoate.

Reactions in order:
1. α-linolenate + NADPH + dioxygen + H+ => (9Z,12Z)-15,16-epoxyoctadeca-9,12-dienoate + NADP+ + H2O (EC 1.14.13; RXN-12139)
   enzyme: linolenate epoxidase, encoded by TuG1812G0600000520.01, TuG1812G0700003086.01, TuG1812G0200005882.01, TuG1812G0700003725.01, TuG1812G0700004912.01, TuG1812G0400003871.01, TuG1812G0200001209.01, TuG1812G0100000072.01, TuG1812G0400000053.01, TuG1812G0700000498.01, TuG1812G0100002116.01, TuG1812G0200003285.01, TuG1812G0100003326.01
2. (9Z,12Z)-15,16-epoxyoctadeca-9,12-dienoate + H2O => (9Z,12Z)-15,16-dihydroxyoctadeca-9,12-dienoate (EC 3.3.2.10; RXN-12140)
   no enzyme is linked to this step in the database
3. α-linolenate + dioxygen + NADPH + H+ => (12Z,15Z)-9,10-epoxyoctadeca-12,15-dienoate + NADP+ + H2O (EC 1.14.13; RXN-12137)
   enzyme: linolenate epoxidase, encoded by TuG1812G0600000520.01, TuG1812G0700003086.01, TuG1812G0200005882.01, TuG1812G0700003725.01, TuG1812G0700004912.01, TuG1812G0400003871.01, TuG1812G0200001209.01, TuG1812G0100000072.01, TuG1812G0400000053.01, TuG1812G0700000498.01, TuG1812G0100002116.01, TuG1812G0200003285.01, TuG1812G0100003326.01
4. (12Z,15Z)-9,10-epoxyoctadeca-12,15-dienoate + H2O => (12Z,15Z)-9,10-dihydroxyoctadeca-12,15-dienoate (EC 3.3.2.10; RXN-12141)
   no enzyme is linked to this step in the database
5. α-linolenate + dioxygen + NADPH + H+ => (9Z,15Z)-12,13-epoxy-octadeca-9,15-dienoate + NADP+ + H2O (EC 1.14.13; RXN-12138)
   enzyme: linolenate epoxidase, encoded by TuG1812G0600000520.01, TuG1812G0700003086.01, TuG1812G0200005882.01, TuG1812G0700003725.01, TuG1812G0700004912.01, TuG1812G0400003871.01, TuG1812G0200001209.01, TuG1812G0100000072.01, TuG1812G0400000053.01, TuG1812G0700000498.01, TuG1812G0100002116.01, TuG1812G0200003285.01, TuG1812G0100003326.01
6. (9Z,15Z)-12,13-epoxy-octadeca-9,15-dienoate + H2O => (9Z,15Z)-12,13-dihydroxyoctadeca-9,15-dienoate (EC 3.3.2.10; RXN-12142)
   no enzyme is linked to this step in the database
7. a [glycerolipid]-linoleate + 2 ferrocytochrome b5 + dioxygen + 2 H+ => a [glycerolipid]-vernolate + 2 ferricytochrome b5 + H2O (EC 1.14.18; RXN-9703)
   enzyme: linoleate 12-epoxygenase, encoded by TuG1812G0600000520.01, TuG1812G0700003086.01, TuG1812G0200005882.01, TuG1812G0700003725.01, TuG1812G0700004912.01, TuG1812G0400003871.01, TuG1812G0200001209.01, TuG1812G0100000072.01, TuG1812G0400000053.01, TuG1812G0700000498.01, TuG1812G0100002116.01, TuG1812G0200003285.01, TuG1812G0100003326.01
8. vernolate + NADPH + dioxygen + H+ => 9,10-12,13-diepoxyoctadecanoate + NADP+ + H2O (EC 1.14.13; RXN-12136)
   enzyme: vernolate expoxidase, encoded by TuG1812G0600000520.01, TuG1812G0700003086.01, TuG1812G0200005882.01, TuG1812G0700003725.01, TuG1812G0700004912.01, TuG1812G0400003871.01, TuG1812G0200001209.01, TuG1812G0100000072.01, TuG1812G0400000053.01, TuG1812G0700000498.01, TuG1812G0100002116.01, TuG1812G0200003285.01, TuG1812G0100003326.01
9. vernolate + H2O => (9Z)-12,13-dihydroxyoctadeca-9-enoate (EC 3.3.2.10; RXN-12134)
   no enzyme is linked to this step in the database
10. (9Z)-12,13-dihydroxyoctadeca-9-enoate + dioxygen + NADPH + H+ => (9Z)-12,13,17-trihydroxyoctadeca-9-enoate + NADP+ + H2O (EC 1.14.13; RXN-12135)
   no enzyme is linked to this step in the database
11. oleate + NADPH + dioxygen + H+ => 9,10-epoxystearate + NADP+ + H2O (EC 1.14.13; RXN-12143)
   enzyme: oleate epoxidase, encoded by TuG1812G0600000520.01, TuG1812G0700003086.01, TuG1812G0200005882.01, TuG1812G0700003725.01, TuG1812G0700004912.01, TuG1812G0400003871.01, TuG1812G0200001209.01, TuG1812G0100000072.01, TuG1812G0400000053.01, TuG1812G0700000498.01, TuG1812G0100002116.01, TuG1812G0200003285.01, TuG1812G0100003326.01

Genes (13): TuG1812G0600000520.01, TuG1812G0700003086.01, TuG1812G0200005882.01, TuG1812G0700003725.01, TuG1812G0700004912.01, TuG1812G0400003871.01, TuG1812G0200001209.01, TuG1812G0100000072.01, TuG1812G0400000053.01, TuG1812G0700000498.01, TuG1812G0100002116.01, TuG1812G0200003285.01, TuG1812G0100003326.01
